1588748.4 (emmamglass/ProbioticsAndWomensHealth): Glycolysis / Gluconeogenesis
Organism: Megasphaera hutchinsoni
17 reactions and 26 genes.
The model file names no subsystems; reactions are grouped by the subsystem or pathway that their identifiers have in BiGG, VMH, KEGG or MetaCyc, so a group may be only a fragment of its pathway.
Identifiers like mhw:ACT01_00410 are KEGG genes, often of other species, which seem to stand in for this genome's matching genes.

1. (S)-Lactate:NAD+ oxidoreductase, EC 1.1.1.27
   L-Lactate + NAD <=> Pyruvate + NADH + H+  (cytosol)
   Genes: mhw:ACT01_00410 or pfac:PFJ30894_02211

2. pyruvate synthase, EC 1.2.7.-, 1.2.7.1
   2 Oxidizedferredoxin + CoA + Pyruvate <=> 2 Reducedferredoxin + CO2 + Acetyl-CoA + H+  (cytosol)
   Genes: meg:DKB62_02645 or meg:DKB62_07945 or meg:DKB62_03505 or meg:DKB62_07950

3. pyruvate dehydrogenase E1 component alpha subunit, EC 1.2.4.1, 2.2.1.6, 4.1.1.1
   Pyruvate + TPP + H+ => CO2 + 2-Hydroxyethyl-ThPP  (cytosol)
   Genes: meg:DKB62_02235 or meg:DKB62_05445 or meg:DKB62_05440

4. ATP:pyruvate 2-O-phosphotransferase, EC 2.7.1.40
   ADP + Phosphoenolpyruvate + H+ <=> ATP + Pyruvate  (cytosol)
   Genes: mhw:ACT01_13535

5. Aldehyde Dehydrogenase, Putative (Aldh), EC 1.2.1.3, 1.2.1.5
   H2O + NAD + Acetaldehyde <=> NADH + Acetate + 2 H+  (cytosol)
   Genes: meg:DKB62_02315

6. ATP:alpha-D-glucose 6-phosphotransferase, EC 2.7.1.1, 2.7.1.2
   ALPHA-D-GLUCOSE + ATP <=> 6-O-phosphonato-alpha-D-glucopyranose + ADP + H+  (cytosol)
   Genes: phs:C2L64_03465

7. Glucokinase, EC 2.7.1.1, 2.7.1.2
   beta-D-Glucose + ATP <=> beta-D-Glucose 6-phosphate + ADP + H+  (cytosol)
   Genes: phs:C2L64_03465

8. 3-PGK, EC 2.7.2.3
   3-Phosphoglycerate + ATP <=> ADP + 1,3-Bisphospho-D-glycerate  (cytosol)
   Genes: dsd:GD606_04755 or med:MELS_0871

9. 3-phosphoglyceraldehyde dehydrogenase, EC 1.2.1.12, 1.2.1.59
   NAD + Phosphate + Glyceraldehyde3-phosphate <=> 1,3-Bisphospho-D-glycerate + NADH + H+  (cytosol)
   Genes: meg:DKB62_03465 or mhw:ACT01_01175 or mhw:ACT01_01165

10. 2-Phospho-D-glycerate 2,3-phosphomutase, EC 5.4.2.1, 5.4.2.11, 5.4.2.12
   3-Phosphoglycerate <=> 2-Phospho-D-glycerate  (cytosol)
   Genes: meg:DKB62_03460

11. 14-3-2-protein, EC 4.2.1.11
   2-Phospho-D-glycerate <=> H2O + Phosphoenolpyruvate  (cytosol)
   Genes: mhw:ACT01_05610

12. Phosphoglucomutase, EC 5.4.2.2, 5.4.2.5
   Glucose-1-phosphate <=> D-glucose-6-phosphate  (cytosol)
   Genes: salx:SALLE_v1c03860

13. Enzyme N6-(Dihydrolipoyl)Lysine:Nad+ Oxidoreductase; Dihydrolipoyl Dehydrogenase, EC 1.8.1.4
   Dihydrolipoamide-E + NAD <=> Enzyme N6-(lipoyl)lysine + NADH + H+  (cytosol)
   Genes: lil:LA_2115

14. Triosephosphate Isomerase, EC 5.3.1.1
   Glyceraldehyde3-phosphate <=> Glycerone-phosphate  (cytosol)
   Genes: med:MELS_0872

15. 1,6-Diphosphofructose aldolase, EC 4.1.2.13
   1,6-di-O-phosphonato-beta-D-fructofuranose <=> Glycerone-phosphate + Glyceraldehyde3-phosphate  (cytosol)
   Genes: med:MELS_1854

16. D-fructose 1,6-diphosphatase, EC 3.1.3.11
   1,6-di-O-phosphonato-beta-D-fructofuranose + H2O <=> Phosphate + 6-O-phosphonato-beta-D-fructofuranose  (cytosol)
   Genes: med:MELS_0761 or meg:DKB62_08725

17. 6-phosphofructokinase, EC 2.7.1.11
   ATP + 6-O-phosphonato-beta-D-fructofuranose <=> ADP + H+ + 1,6-di-O-phosphonato-beta-D-fructofuranose  (cytosol)
   Genes: med:MELS_1875

Genes: mhw:ACT01_00410, pfac:PFJ30894_02211, meg:DKB62_02645, meg:DKB62_07945, meg:DKB62_03505, meg:DKB62_07950, med:MELS_0872, med:MELS_0761, meg:DKB62_08725, meg:DKB62_02315, meg:DKB62_03465, mhw:ACT01_01175, mhw:ACT01_01165, phs:C2L64_03465, med:MELS_1854, meg:DKB62_02235, meg:DKB62_05445, meg:DKB62_05440, dsd:GD606_04755, med:MELS_0871, meg:DKB62_03460, mhw:ACT01_05610, med:MELS_1875, salx:SALLE_v1c03860, lil:LA_2115, mhw:ACT01_13535